One subsystem of AGORA2 Klebsiella michiganensis 10 5242, a genome-scale metabolic model of Klebsiella michiganensis 10 5242, version 2.01: 24 reactions and 14 genes.
Reactions are grouped by the subsystem they have in other AGORA2 strains.

1. ATP synthase (four protons for one ATP), periplasmatic
   ADP [cytoplasm] + 4 H+ [periplasm] + phosphate [cytoplasm] -> ATP [cytoplasm] + H2O [cytoplasm] + 3 H+ [cytoplasm]

2. cytochrome oxidase bd (ubiquinol-8: 2 protons), periplasmatic
   2 H+ [cytoplasm] + 0.5 O2 [cytoplasm] + Ubiquinol-8 [cytoplasm] -> H2O [cytoplasm] + 2 H+ [periplasm] + Ubiquinone-8 [cytoplasm]

3. formate dehydrogenase (quinone-8: 2 protons), periplasmatic
   Formate [cytoplasm] + 3 H+ [cytoplasm] + Ubiquinone-8 [cytoplasm] -> CO2 [cytoplasm] + 2 H+ [periplasm] + Ubiquinol-8 [cytoplasm]

4. FMNH2-dependent monooxygenase, EC 1.14.14.5
   Reduced FMN + Isethionic acid + O2 -> FMN + glycolaldehyde + H2O + H+ + Sulfite  (cytoplasm)
   Genes: Klebsiella_michiganensis_10_5242__.RAST.CDS.3332 or Klebsiella_michiganensis_10_5242__.RAST.CDS.2117

5. FMNH2-dependent monooxygenase (methanesulfonate), EC 1.14.14.34, 1.14.14.5, 1.14.14.
   Reduced FMN + methanesulfonate + O2 -> formaldehyde + FMN + H2O + H+ + Sulfite  (cytoplasm)
   Genes: Klebsiella_michiganensis_10_5242__.RAST.CDS.2117 or Klebsiella_michiganensis_10_5242__.RAST.CDS.3332

6. FMNH2-dependent monooxygenase (ethanesulfonate)
   ethanesulfonate + Reduced FMN + O2 -> Acetaldehyde + FMN + H2O + H+ + Sulfite  (cytoplasm)
   Genes: Klebsiella_michiganensis_10_5242__.RAST.CDS.2117 or Klebsiella_michiganensis_10_5242__.RAST.CDS.3332

7. FMNH2-dependent monooxygenase (butanesulfonate), EC 1.14.14.5
   butanesulfonate + Reduced FMN + O2 -> Butanal + FMN + H2O + H+ + Sulfite  (cytoplasm)
   Genes: Klebsiella_michiganensis_10_5242__.RAST.CDS.2117 or Klebsiella_michiganensis_10_5242__.RAST.CDS.3332

8. FMN-dependent monooxygenase (hexanesulfonate)
   Reduced FMN + hexanesulfonate + O2 -> FMN + H2O + H+ + hexanal + Sulfite  (cytoplasm)
   Genes: Klebsiella_michiganensis_10_5242__.RAST.CDS.2117 or Klebsiella_michiganensis_10_5242__.RAST.CDS.3332

9. FMNH2-dependent monooxygenase (sulfoacetate)
   Reduced FMN + O2 + sulfoacetate -> FMN + glyoxylate + H2O + H+ + Sulfite  (cytoplasm)
   Genes: Klebsiella_michiganensis_10_5242__.RAST.CDS.2117 or Klebsiella_michiganensis_10_5242__.RAST.CDS.3332

10. frdo, EC 1.18.1.2
   Reduced ferredoxin + NADP+ -> Oxidized ferredoxin + H+ + NADPH  (cytoplasm)
   Genes: Klebsiella_michiganensis_10_5242__.RAST.CDS.4270

11. hydrogenase (ubiquinone-8: 2 protons), periplasmatic
   Hydrogen [cytoplasm] + 2 H+ [cytoplasm] + Ubiquinone-8 [cytoplasm] -> 2 H+ [periplasm] + Ubiquinol-8 [cytoplasm]

12. NADH dehydrogenase (ubiquinone-8 ), EC 1.6.5.3
   H+ + NADH + Ubiquinone-8 -> NAD+ + Ubiquinol-8  (cytoplasm)
   Genes: Klebsiella_michiganensis_10_5242__.RAST.CDS.1155

13. NADH dehydrogenase (ubiquinone-8 & 3.5 protons), periplasmatic
   4.5 H+ [cytoplasm] + NADH [cytoplasm] + Ubiquinone-8 [cytoplasm] -> 3.5 H+ [periplasm] + NAD+ [cytoplasm] + Ubiquinol-8 [cytoplasm]

14. Nitrate reductase (Ubiquinol-8), periplasmatic
   2 H+ [cytoplasm] + Nitrate [cytoplasm] + Ubiquinol-8 [cytoplasm] -> H2O [cytoplasm] + 2 H+ [periplasm] + Nitrite [cytoplasm] + Ubiquinone-8 [cytoplasm]

15. nitrite Reductase (NADH), EC 1.7.1.15
   5 H+ + 3 NADH + Nitrite -> 2 H2O + 3 NAD+ + Ammonium  (cytoplasm)
   Genes: Klebsiella_michiganensis_10_5242__.RAST.CDS.3989 and Klebsiella_michiganensis_10_5242__.RAST.CDS.2219 and (Klebsiella_michiganensis_10_5242__.RAST.CDS.3988 or Klebsiella_michiganensis_10_5242__.RAST.CDS.2220)

16. Nitrite reductase (NADP), EC 1.7.1.4
   5 H+ + 3 NADPH + Nitrite -> 2 H2O + 3 NADP+ + Ammonium  (cytoplasm)
   Genes: Klebsiella_michiganensis_10_5242__.RAST.CDS.3988 or Klebsiella_michiganensis_10_5242__.RAST.CDS.2220 or Klebsiella_michiganensis_10_5242__.RAST.CDS.3989

17. cytochrome oxidase bd (menaquinol-8: 2 protons), periplasmatic
   2 H+ [cytoplasm] + Menaquinol 8 [cytoplasm] + 0.5 O2 [cytoplasm] -> H2O [cytoplasm] + 2 H+ [periplasm] + Menaquinone 8 [cytoplasm]

18. NADH dehydrogenase (menaquinone-8 & 0 protons), EC 1.6.5.3
   H+ + Menaquinone 8 + NADH -> Menaquinol 8 + NAD+  (cytoplasm)
   Genes: Klebsiella_michiganensis_10_5242__.RAST.CDS.1155

19. Dimethyl sulfoxide reductase (Menaquinol 8), EC 1.8.5.3
   Dimethyl sulfoxide + Menaquinol 8 -> Dimethyl sulfide + H2O + Menaquinone 8  (cytoplasm)
   Genes: (Klebsiella_michiganensis_10_5242__.RAST.CDS.1886 or Klebsiella_michiganensis_10_5242__.RAST.CDS.867) and (Klebsiella_michiganensis_10_5242__.RAST.CDS.866 or Klebsiella_michiganensis_10_5242__.RAST.CDS.1884) and (Klebsiella_michiganensis_10_5242__.RAST.CDS.1887 or Klebsiella_michiganensis_10_5242__.RAST.CDS.868)

20. Nitrate reductase (Menaquinol-8), periplasmatic
   2 H+ [cytoplasm] + Menaquinol 8 [cytoplasm] + Nitrate [cytoplasm] -> H2O [cytoplasm] + 2 H+ [periplasm] + Menaquinone 8 [cytoplasm] + Nitrite [cytoplasm]

21. Trimethylamine N-oxide reductase (menaquinol 8), EC 1.6.6.9
   H+ + Menaquinol 8 + Trimethylamine N-oxide -> H2O + Menaquinone 8 + trimethylamine  (cytoplasm)
   Genes: (Klebsiella_michiganensis_10_5242__.RAST.CDS.1886 or Klebsiella_michiganensis_10_5242__.RAST.CDS.867) and (Klebsiella_michiganensis_10_5242__.RAST.CDS.868 or Klebsiella_michiganensis_10_5242__.RAST.CDS.1887) and (Klebsiella_michiganensis_10_5242__.RAST.CDS.866 or Klebsiella_michiganensis_10_5242__.RAST.CDS.1884)

22. Dimethyl sulfoxide reductase (Demethylmenaquinol 8), EC 1.8.5.3
   2-Demethylmenaquinol 8 + Dimethyl sulfoxide -> 2-Demethylmenaquinone 8 + Dimethyl sulfide + H2O  (cytoplasm)
   Genes: (Klebsiella_michiganensis_10_5242__.RAST.CDS.1887 or Klebsiella_michiganensis_10_5242__.RAST.CDS.868) and (Klebsiella_michiganensis_10_5242__.RAST.CDS.1884 or Klebsiella_michiganensis_10_5242__.RAST.CDS.866) and (Klebsiella_michiganensis_10_5242__.RAST.CDS.867 or Klebsiella_michiganensis_10_5242__.RAST.CDS.1886)

23. NADH dehydrogenase (demethylmenaquinone-8 & 0 protons), EC 1.6.5.3
   2-Demethylmenaquinone 8 + H+ + NADH -> 2-Demethylmenaquinol 8 + NAD+  (cytoplasm)
   Genes: Klebsiella_michiganensis_10_5242__.RAST.CDS.1155

24. Trimethylamine N-oxide reductase (demethylmenaquinol 8), EC 1.6.6.9
   2-Demethylmenaquinol 8 + H+ + Trimethylamine N-oxide -> 2-Demethylmenaquinone 8 + H2O + trimethylamine  (cytoplasm)
   Genes: (Klebsiella_michiganensis_10_5242__.RAST.CDS.1887 or Klebsiella_michiganensis_10_5242__.RAST.CDS.868) and (Klebsiella_michiganensis_10_5242__.RAST.CDS.866 or Klebsiella_michiganensis_10_5242__.RAST.CDS.1884) and (Klebsiella_michiganensis_10_5242__.RAST.CDS.867 or Klebsiella_michiganensis_10_5242__.RAST.CDS.1886)

Subsystem: Respiration